Organism: Roseiflexus castenholzii DSM 13941. Proteins placed by automatic annotation (unreviewed entries).

Member: phosphatidylglycerol--prolipoprotein diacylglyceryl transferase (EC 2.5.1.145). Genes: lgt (Rcas_0627, A7NH06), lgt (Rcas_4306, A7NRY6)
  L-cysteinyl-[prolipoprotein] + a 1,2-diacyl-sn-glycero-3-phospho-(1'-sn-glycerol) = an S-1,2-diacyl-sn-glyceryl-L-cysteinyl-[prolipoprotein] + sn-glycerol 1-phosphate + H(+) [RHEA:56712]

Pathway: lipoprotein biosynthesis (diacylglyceryl transfer) (protein modification) in Roseiflexus castenholzii DSM 13941.
